Organism: Macaca mulatta. Proteins placed by automatic annotation (unreviewed entries).

Sub-pathway: AMP from adenine
Step 1 of 1: adenine phosphoribosyltransferase (EC 2.4.2.7). Genes: APRT (F6Q336)
  AMP + diphosphate = 5-phospho-alpha-D-ribose 1-diphosphate + adenine [RHEA:16609]

Sub-pathway: AMP from adenosine
Step 1 of 1: adenosine kinase (EC 2.7.1.20). Genes: ADK (F6Z1M1)
  adenosine + ATP = AMP + ADP + H(+) [RHEA:20824]

Not placed at a step:
Other members. Genes: ADK (I0FHB1)

Pathway: AMP biosynthesis via salvage pathway (purine metabolism) in Macaca mulatta.
